Pathway: Caprolactam degradation - Pseudomonas cimarronensis MAC6
KEGG pathway pcim00930
Organism: Pseudomonas cimarronensis MAC6 (Prokaryotes > Bacteria > other Gammaproteobacteria > Pseudomonadales)
Genes are placed on KEGG's reference pathway by orthology. The organism may not use every step.
Only part of this genome's gene assignments is listed here.
Class: Metabolism > Xenobiotics biodegradation and metabolism

Reactions:
5-Carboxy-2-pentenoyl-CoA => (3S)-3-Hydroxyadipyl-CoA. 5-Carboxy-2-pentenoyl-CoA + H2O <=> (3S)-3-Hydroxyadipyl-CoA (R06942, EC 4.2.1.17). Catalysed by 3-hydroxyacyl-CoA dehydrogenase / enoyl-CoA hydratase / 3-hydroxybutyryl-CoA epimerase / enoyl-CoA isomerase: fadB (ACOCLD_09745).
(3S)-3-Hydroxyadipyl-CoA => 3-Oxoadipyl-CoA. (3S)-3-Hydroxyadipyl-CoA + NAD+ <=> 3-Oxoadipyl-CoA + NADH + H+ (R06941, EC 1.1.1.35). Catalysed by 3-hydroxyacyl-CoA dehydrogenase / enoyl-CoA hydratase / 3-hydroxybutyryl-CoA epimerase / enoyl-CoA isomerase: fadB.
